A KEGG organism pathway
Organism: Candidatus Melainabacteria bacterium MEL.A1 (Prokaryotes > Bacteria > Melainabacteria > unclassified Melainabacteria)
The steps and any description are KEGG's general ones. This genome's genes are matched to them by orthology.

## Genes
* BHV42_01240: preprotein translocase subunit SecY [K03076]
* BHV42_07765: preprotein translocase subunit SecE [K03073]
* BHV42_03980: preprotein translocase subunit SecG [K03075]
* BHV42_02875: protein-export membrane protein SecD [K03072]
* BHV42_02870: protein-export membrane protein SecF [K03074]
* BHV42_02125: hypothetical protein [K03217]
* BHV42_07500: preprotein translocase subunit SecA [K03070; EC 7.4.2.8]
* BHV42_06040: signal recognition particle protein [K03106; EC 3.6.5.4]
* ffs (BHV42_00845): signal recognition particle sRNA small type [K01983]
* BHV42_04590: signal recognition particle-docking protein FtsY [K03110]
* BHV42_04530: signal peptidase I [K03100; EC 3.4.21.89]
* BHV42_08360: signal peptidase II [K03101; EC 3.4.23.36]

This pathway is Protein export - Candidatus Melainabacteria bacterium MEL.A1.
KEGG pathway mbf03060
Class: Genetic Information Processing > Folding, sorting and degradation

The protein export is the active transport of proteins from the cytoplasm to the exterior of the cell, or to the periplasmic compartment in Gram-negative bacteria. The sec dependent pathway is the general protein export system that transports newly synthesized proteins into or across the cell membrane. The translocation channel is formed from a conserved trimeric membrane protein complex, called the Sec61/SecY complex. The twin-arginine translocation (Tat) pathway is another protein transport system that transports folded proteins in bacteria, archaea, and chloroplasts. Many Tat systems comprise three functionally different membrane proteins, TatA, TatB, and TatC, but TatA and TatE seem to have overlapping functions, with TatA having by far the more important role.
